Organism: Mimulus guttatus
Source: PlantRegMap
Method: promoter scan with the factor's binding motif, no further support

Genes with the motif in their promoter (1065):
Migut.A00005, Migut.A00022, Migut.A00035, Migut.A00054, Migut.A00088, Migut.A00136, Migut.A00140, Migut.A00217, Migut.A00218, Migut.A00266, Migut.A00280, Migut.A00376, Migut.A00382, Migut.A00418, Migut.A00443, Migut.A00454, Migut.A00461, Migut.A00473, Migut.A00504, Migut.A00521, Migut.A00534, Migut.A00553, Migut.A00574, Migut.A00640, Migut.A00683,
Migut.A00710, Migut.A00711, Migut.A00714, Migut.A00777, Migut.A00796, Migut.A00855, Migut.A00859, Migut.A00863, Migut.A00872, Migut.A00941, Migut.A00950, Migut.A01006, Migut.A01016, Migut.A01074, Migut.A01095, Migut.A01116, Migut.A01153, Migut.B00019, Migut.B00032, Migut.B00046, Migut.B00047, Migut.B00084, Migut.B00133, Migut.B00139, Migut.B00148,
Migut.B00149, Migut.B00153, Migut.B00155, Migut.B00232, Migut.B00301, Migut.B00352, Migut.B00456, Migut.B00466, Migut.B00530, Migut.B00531, Migut.B00603, Migut.B00645, Migut.B00687, Migut.B00716, Migut.B00762, Migut.B00764, Migut.B00787, Migut.B00795, Migut.B00833, Migut.B00837, Migut.B00865, Migut.B00872, Migut.B00874, Migut.B00935, Migut.B00938,
Migut.B00966, Migut.B01017, Migut.B01083, Migut.B01092, Migut.B01105, Migut.B01106, Migut.B01107, Migut.B01127, Migut.B01137, Migut.B01147, Migut.B01204, Migut.B01258, Migut.B01277, Migut.B01285, Migut.B01315, Migut.B01353, Migut.B01383, Migut.B01401, Migut.B01405, Migut.B01420, Migut.B01440, Migut.B01464, Migut.B01483, Migut.B01538, Migut.B01557,
Migut.B01601, Migut.B01612, Migut.B01658, Migut.B01659, Migut.B01735, Migut.B01736, Migut.B01737, Migut.B01773, Migut.B01781, Migut.B01782, Migut.B01823, Migut.B01888, Migut.B01906, Migut.B01917, Migut.C00012, Migut.C00052, Migut.C00090, Migut.C00167, Migut.C00168, Migut.C00190, Migut.C00191, Migut.C00193, Migut.C00210, Migut.C00220, Migut.C00275,
Migut.C00284, Migut.C00285, Migut.C00418, Migut.C00594, Migut.C00628, Migut.C00630, Migut.C00639, Migut.C00643, Migut.C00677, Migut.C00680, Migut.C00726, Migut.C00747, Migut.C00787, Migut.C00803, Migut.C00838, Migut.C00856, Migut.C00921, Migut.C00953, Migut.C00985, Migut.C01062, Migut.C01103, Migut.C01128, Migut.C01132, Migut.C01193, Migut.C01202,
Migut.C01226, Migut.C01243, Migut.C01256, Migut.C01283, Migut.C01313, Migut.C01316, Migut.C01360, Migut.C01385, Migut.C01386, Migut.C01388, Migut.C01397, Migut.C01401, Migut.C01407, Migut.D00010, Migut.D00012, Migut.D00013, Migut.D00029, Migut.D00050, Migut.D00051, Migut.D00057, Migut.D00149, Migut.D00167, Migut.D00195, Migut.D00258, Migut.D00284,
Migut.D00287, Migut.D00313, Migut.D00368, Migut.D00383, Migut.D00403, Migut.D00410, Migut.D00416, Migut.D00417, Migut.D00422, Migut.D00424, Migut.D00435, Migut.D00452, Migut.D00546, Migut.D00561, Migut.D00563, Migut.D00566, Migut.D00687, Migut.D00699, Migut.D00701, Migut.D00740, Migut.D00748, Migut.D00778, Migut.D00787, Migut.D00792, Migut.D00886,
Migut.D00891, Migut.D00894, Migut.D00914, Migut.D00920, Migut.D00937, Migut.D01034, Migut.D01055, Migut.D01070, Migut.D01103, Migut.D01108, Migut.D01127, Migut.D01132, Migut.D01148, Migut.D01160, Migut.D01162, Migut.D01179, Migut.D01202, Migut.D01215, Migut.D01220, Migut.D01237, Migut.D01242, Migut.D01311, Migut.D01507, Migut.D01513, Migut.D01518,
Migut.D01522, Migut.D01532, Migut.D01537, Migut.D01541, Migut.D01567, Migut.D01568, Migut.D01585, Migut.D01592, Migut.D01616, Migut.D01727, Migut.D01740, Migut.D01796, Migut.D01799, Migut.D01800, Migut.D01878, Migut.D01907, Migut.D01941, Migut.D01942, Migut.D01947, Migut.D01955, Migut.D01977, Migut.D01999, Migut.D02042, Migut.D02065, Migut.D02090,
Migut.D02098, Migut.D02099, Migut.D02100, Migut.D02117, Migut.D02160, Migut.D02208, Migut.D02212, Migut.D02234, Migut.D02269, Migut.D02296, Migut.D02376, Migut.D02399, Migut.D02486, Migut.D02596, Migut.E00005, Migut.E00014, Migut.E00042, Migut.E00083, Migut.E00182, Migut.E00206, Migut.E00213, Migut.E00231, Migut.E00238, Migut.E00246, Migut.E00292,
Migut.E00294, Migut.E00318, Migut.E00343, Migut.E00394, Migut.E00418, Migut.E00428, Migut.E00467, Migut.E00475, Migut.E00600, Migut.E00635, Migut.E00661, Migut.E00697, Migut.E00747, Migut.E00780, Migut.E00790, Migut.E00811, Migut.E00841, Migut.E00845, Migut.E00864, Migut.E00872, Migut.E00876, Migut.E00889, Migut.E00892, Migut.E00974, Migut.E00988,
Migut.E00998, Migut.E01017, Migut.E01029, Migut.E01044, Migut.E01056, Migut.E01062, Migut.E01068, Migut.E01071, Migut.E01126, Migut.E01150, Migut.E01168, Migut.E01178, Migut.E01181, Migut.E01182, Migut.E01192, Migut.E01260, Migut.E01268, Migut.E01291, Migut.E01302, Migut.E01324, Migut.E01334, Migut.E01417, Migut.E01456, Migut.E01457, Migut.E01467,
Migut.E01468, Migut.E01481, Migut.E01527, Migut.E01532, Migut.E01622, Migut.E01642, Migut.E01654, Migut.E01664, Migut.E01704, Migut.E01708, Migut.E01715, Migut.E01716, Migut.E01719, Migut.E01725, Migut.E01741, Migut.E01757, Migut.E01760, Migut.E01763, Migut.E01766, Migut.F00005, Migut.F00006, Migut.F00007, Migut.F00015, Migut.F00063, Migut.F00085,
Migut.F00087, Migut.F00136, Migut.F00148, Migut.F00185, Migut.F00187, Migut.F00271, Migut.F00282, Migut.F00316, Migut.F00365, Migut.F00388, Migut.F00413, Migut.F00461, Migut.F00528, Migut.F00540, Migut.F00594, Migut.F00601, Migut.F00623, Migut.F00678, Migut.F00719, Migut.F00739, Migut.F00771, Migut.F00792, Migut.F00839, Migut.F00952, Migut.F01022,
Migut.F01134, Migut.F01170, Migut.F01218, Migut.F01290, Migut.F01294, Migut.F01308, Migut.F01310, Migut.F01311, Migut.F01314, Migut.F01315, Migut.F01318, Migut.F01319, Migut.F01342, Migut.F01365, Migut.F01373, Migut.F01381, Migut.F01428, Migut.F01449, Migut.F01512, Migut.F01514, Migut.F01546, Migut.F01552, Migut.F01559, Migut.F01620, Migut.F01650,
Migut.F01654, Migut.F01659, Migut.F01685, Migut.F01704, Migut.F01731, Migut.F01748, Migut.F01796, Migut.F01918, Migut.F01976, Migut.F02036, Migut.F02038, Migut.F02050, Migut.F02064, Migut.F02089, Migut.F02120, Migut.F02123, Migut.F02129, Migut.G00005, Migut.G00007, Migut.G00009, Migut.G00019, Migut.G00025, Migut.G00063, Migut.G00087, Migut.G00153,
Migut.G00157, Migut.G00158, Migut.G00184, Migut.G00273, Migut.G00307, Migut.G00337, Migut.G00467, Migut.G00474, Migut.G00596, Migut.G00601, Migut.G00611, Migut.G00613, Migut.G00646, Migut.G00685, Migut.G00688, Migut.G00689, Migut.G00690, Migut.G00720, Migut.G00722, Migut.G00723, Migut.G00724, Migut.G00728, Migut.G00789, Migut.G01010, Migut.G01055,
Migut.G01072, Migut.G01091, Migut.G01098, Migut.G01220, Migut.G01247, Migut.G01285, Migut.G01286, Migut.G01313, Migut.G01346, Migut.G01352, Migut.H00012, Migut.H00015, Migut.H00016, Migut.H00035, Migut.H00042, Migut.H00077, Migut.H00165, Migut.H00186, Migut.H00190, Migut.H00212, Migut.H00271, Migut.H00274, Migut.H00279, Migut.H00282, Migut.H00285,
Migut.H00303, Migut.H00312, Migut.H00315, Migut.H00321, Migut.H00365, Migut.H00390, Migut.H00477, Migut.H00478, Migut.H00486, Migut.H00487, Migut.H00503, Migut.H00515, Migut.H00518, Migut.H00538, Migut.H00540, Migut.H00578, Migut.H00592, Migut.H00620, Migut.H00643, Migut.H00733, Migut.H00768, Migut.H00789, Migut.H00796, Migut.H00834, Migut.H00850,
Migut.H00906, Migut.H01015, Migut.H01069, Migut.H01092, Migut.H01117, Migut.H01200, Migut.H01208, Migut.H01213, Migut.H01224, Migut.H01243, Migut.H01254, Migut.H01266, Migut.H01268, Migut.H01285, Migut.H01304, Migut.H01315, Migut.H01322, Migut.H01326, Migut.H01333, Migut.H01334, Migut.H01336, Migut.H01345, Migut.H01376, Migut.H01390, Migut.H01457,
Migut.H01472, Migut.H01518, Migut.H01540, Migut.H01603, Migut.H01668, Migut.H01676, Migut.H01691, Migut.H01697, Migut.H01723, Migut.H01762, Migut.H01817, Migut.H01857, Migut.H01882, Migut.H01893, Migut.H01927, Migut.H01945, Migut.H01948, Migut.H01996, Migut.H02007, Migut.H02012, Migut.H02068, Migut.H02070, Migut.H02086, Migut.H02093, Migut.H02095,
Migut.H02131, Migut.H02164, Migut.H02212, Migut.H02224, Migut.H02259, Migut.H02282, Migut.H02318, Migut.H02366, Migut.H02397, Migut.H02417, Migut.H02467, Migut.H02476, Migut.H02488, Migut.H02496, Migut.H02500, Migut.H02539, Migut.H02555, Migut.H02558, Migut.H02559, Migut.I00040, Migut.I00052, Migut.I00091, Migut.I00108, Migut.I00159, Migut.I00217,
Migut.I00251, Migut.I00310, Migut.I00439, Migut.I00481, Migut.I00500, Migut.I00597, Migut.I00601, Migut.I00622, Migut.I00636, Migut.I00681, Migut.I00751, Migut.I00752, Migut.I00774, Migut.I00827, Migut.I00843, Migut.I00861, Migut.I00885, Migut.I00893, Migut.I00917, Migut.I00920, Migut.I01011, Migut.I01059, Migut.I01066, Migut.I01094, Migut.I01102,
Migut.I01103, Migut.I01153, Migut.I01179, Migut.I01193, Migut.J00003, Migut.J00005, Migut.J00063, Migut.J00065, Migut.J00081, Migut.J00123, Migut.J00132, Migut.J00143, Migut.J00150, Migut.J00232, Migut.J00277, Migut.J00322, Migut.J00330, Migut.J00383, Migut.J00420, Migut.J00464, Migut.J00465, Migut.J00474, Migut.J00488, Migut.J00501, Migut.J00510,
Migut.J00583, Migut.J00586, Migut.J00650, Migut.J00666, Migut.J00797, Migut.J00804, Migut.J00873, Migut.J00883, Migut.J00886, Migut.J00906, Migut.J00930, Migut.J00998, Migut.J01156, Migut.J01176, Migut.J01195, Migut.J01224, Migut.J01236, Migut.J01241, Migut.J01250, Migut.J01271, Migut.J01291, Migut.J01321, Migut.J01327, Migut.J01331, Migut.J01389,
Migut.J01424, Migut.J01442, Migut.J01454, Migut.J01463, Migut.J01549, Migut.J01551, Migut.J01656, Migut.J01682, Migut.J01690, Migut.J01691, Migut.J01705, Migut.J01756, Migut.J01757, Migut.J01771, Migut.J01790, Migut.J01803, Migut.J01804, Migut.J01808, Migut.K00008, Migut.K00009, Migut.K00016, Migut.K00055, Migut.K00088, Migut.K00119, Migut.K00359,
Migut.K00403, Migut.K00430, Migut.K00433, Migut.K00463, Migut.K00477, Migut.K00509, Migut.K00516, Migut.K00517, Migut.K00530, Migut.K00573, Migut.K00663, Migut.K00688, Migut.K00702, Migut.K00761, Migut.K00822, Migut.K00837, Migut.K00884, Migut.K00905, Migut.K00932, Migut.K00969, Migut.K00977, Migut.K01029, Migut.K01096, Migut.K01097, Migut.K01103,
Migut.K01108, Migut.K01116, Migut.K01133, Migut.K01140, Migut.K01141, Migut.K01170, Migut.K01173, Migut.K01219, Migut.K01265, Migut.K01313, Migut.K01315, Migut.K01389, Migut.K01390, Migut.K01469, Migut.K01470, Migut.K01474, Migut.K01480, Migut.K01481, Migut.K01492, Migut.K01495, Migut.K01500, Migut.K01502, Migut.L00007, Migut.L00013, Migut.L00014,
Migut.L00018, Migut.L00022, Migut.L00028, Migut.L00075, Migut.L00083, Migut.L00088, Migut.L00101, Migut.L00112, Migut.L00122, Migut.L00164, Migut.L00179, Migut.L00187, Migut.L00219, Migut.L00222, Migut.L00228, Migut.L00230, Migut.L00240, Migut.L00266, Migut.L00280, Migut.L00287, Migut.L00336, Migut.L00341, Migut.L00361, Migut.L00368, Migut.L00401,
Migut.L00404, Migut.L00407, Migut.L00416, Migut.L00436, Migut.L00452, Migut.L00497, Migut.L00522, Migut.L00527, Migut.L00538, Migut.L00545, Migut.L00566, Migut.L00590, Migut.L00599, Migut.L00604, Migut.L00691, Migut.L00703, Migut.L00741, Migut.L00826, Migut.L00846, Migut.L00850, Migut.L00871, Migut.L00929, Migut.L01013, Migut.L01082, Migut.L01092,
Migut.L01203, Migut.L01244, Migut.L01253, Migut.L01314, Migut.L01346, Migut.L01360, Migut.L01379, Migut.L01386, Migut.L01490, Migut.L01506, Migut.L01560, Migut.L01567, Migut.L01591, Migut.L01692, Migut.L01786, Migut.L01793, Migut.L01797, Migut.L01801, Migut.L01802, Migut.L01825, Migut.L01834, Migut.L01863, Migut.L01884, Migut.L01908, Migut.L01944,
Migut.L01958, Migut.L01963, Migut.L01968, Migut.L01969, Migut.L01994, Migut.L02007, Migut.L02014, Migut.L02017, Migut.L02030, Migut.M00008, Migut.M00016, Migut.M00023, Migut.M00033, Migut.M00061, Migut.M00097, Migut.M00100, Migut.M00123, Migut.M00128, Migut.M00138, Migut.M00197, Migut.M00203, Migut.M00232, Migut.M00274, Migut.M00284, Migut.M00286,
Migut.M00288, Migut.M00291, Migut.M00320, Migut.M00350, Migut.M00370, Migut.M00386, Migut.M00449, Migut.M00457, Migut.M00458, Migut.M00479, Migut.M00491, Migut.M00493, Migut.M00497, Migut.M00505, Migut.M00511, Migut.M00569, Migut.M00662, Migut.M00679, Migut.M00682, Migut.M00732, Migut.M00733, Migut.M00743, Migut.M00754, Migut.M00765, Migut.M00772,
Migut.M00782, Migut.M00801, Migut.M00822, Migut.M00827, Migut.M00865, Migut.M00872, Migut.M00937, Migut.M00946, Migut.M01068, Migut.M01072, Migut.M01105, Migut.M01110, Migut.M01134, Migut.M01170, Migut.M01187, Migut.M01193, Migut.M01237, Migut.M01242, Migut.M01266, Migut.M01278, Migut.M01288, Migut.M01349, Migut.M01402, Migut.M01423, Migut.M01433,
Migut.M01494, Migut.M01571, Migut.M01589, Migut.M01592, Migut.M01603, Migut.M01607, Migut.M01616, Migut.M01630, Migut.M01668, Migut.M01686, Migut.M01692, Migut.M01711, Migut.M01712, Migut.M01713, Migut.M01744, Migut.M01778, Migut.M01788, Migut.M01790, Migut.M01806, Migut.M01814, Migut.M01899, Migut.M01913, Migut.M01940, Migut.M01979, Migut.M02002,
Migut.M02032, Migut.M02035, Migut.N00004, Migut.N00006, Migut.N00011, Migut.N00066, Migut.N00077, Migut.N00092, Migut.N00173, Migut.N00254, Migut.N00271, Migut.N00272, Migut.N00295, Migut.N00385, Migut.N00394, Migut.N00418, Migut.N00420, Migut.N00434, Migut.N00457, Migut.N00460, Migut.N00524, Migut.N00525, Migut.N00551, Migut.N00586, Migut.N00592,
Migut.N00598, Migut.N00609, Migut.N00660, Migut.N00686, Migut.N00687, Migut.N00713, Migut.N00786, Migut.N00794, Migut.N00928, Migut.N00959, Migut.N00995, Migut.N01001, Migut.N01010, Migut.N01020, Migut.N01043, Migut.N01088, Migut.N01119, Migut.N01145, Migut.N01171, Migut.N01195, Migut.N01338, Migut.N01342, Migut.N01404, Migut.N01421, Migut.N01470,
Migut.N01501, Migut.N01527, Migut.N01533, Migut.N01535, Migut.N01560, Migut.N01616, Migut.N01745, Migut.N01747, Migut.N01872, Migut.N01904, Migut.N01927, Migut.N01948, Migut.N01949, Migut.N01953, Migut.N01955, Migut.N01956, Migut.N01959, Migut.N01961, Migut.N01969, Migut.N01973, Migut.N01974, Migut.N01985, Migut.N01996, Migut.N02018, Migut.N02027,
Migut.N02067, Migut.N02076, Migut.N02080, Migut.N02092, Migut.N02125, Migut.N02133, Migut.N02156, Migut.N02165, Migut.N02170, Migut.N02189, Migut.N02293, Migut.N02367, Migut.N02389, Migut.N02448, Migut.N02511, Migut.N02519, Migut.N02558, Migut.N02562, Migut.N02571, Migut.N02578, Migut.N02618, Migut.N02645, Migut.N02646, Migut.N02704, Migut.N02758,
Migut.N02829, Migut.N02840, Migut.N02876, Migut.N02879, Migut.N02904, Migut.N02946, Migut.N02980, Migut.N02983, Migut.N03029, Migut.N03035, Migut.N03037, Migut.N03038, Migut.N03060, Migut.N03087, Migut.N03155, Migut.N03167, Migut.N03189, Migut.N03206, Migut.N03217, Migut.N03218, Migut.N03235, Migut.N03252, Migut.N03268, Migut.N03334, Migut.N03360,
Migut.N03361, Migut.N03362, Migut.N03365, Migut.N03366, Migut.O00061, Migut.O00107, Migut.O00109, Migut.O00126, Migut.O00169, Migut.O00236, Migut.O00239, Migut.O00256, Migut.O00271, Migut.O00275, Migut.O00279, Migut.O00290, Migut.O00292, Migut.O00326, Migut.O00395, Migut.O00399, Migut.O00437, Migut.O00460, Migut.O00467, Migut.O00480, Migut.O00502,
Migut.O00576, Migut.O00577, Migut.O00646, Migut.O00651, Migut.O00668, Migut.O00690, Migut.O00696, Migut.O00744, Migut.O00762, Migut.O00810, Migut.O00894, Migut.O00907, Migut.O00948, Migut.O00966, Migut.O00969

Regulon: Migut.I01184 targets
